Fatty acid beta-oxidation in Marinomonas spartinae

Class: Lipid metabolism. Proteins placed by automatic annotation (unreviewed entries).

Member: acetyl-CoA C-acyltransferase (EC 2.3.1.16). Genes: fadA (MSP8886_03845, A0A1A8TRM5)
  an acyl-CoA + acetyl-CoA = a 3-oxoacyl-CoA + CoA [RHEA:21564]
Member: 3-hydroxyacyl-CoA dehydrogenase (EC 1.1.1.35). Genes: fadB (MSP8886_03844, A0A1A8TUA9)
  a (3S)-3-hydroxyacyl-CoA + NAD(+) = a 3-oxoacyl-CoA + NADH + H(+) [RHEA:22432]
